Cell wall organisation > hemicellulose > xyloglucan > biosynthesis > galactosyltransferase (XLT2)
Malus domestica, MapMan bin assignment (PLAZA 5.0)

Identifier: 21.2.1.1.6
Parent bin: Cell wall organisation > hemicellulose > xyloglucan > biosynthesis

Genes assigned to this bin (1):
- MD01G1187600
